L-tryptophan degradation via kynurenine pathway in Micromonospora avicenniae

Class: Amino-acid degradation. Proteins placed by automatic annotation (unreviewed entries).

Sub-pathway: L-kynurenine from L-tryptophan
Step 1 of 2: tryptophan 2,3-dioxygenase (EC 1.13.11.11). Genes: kynA (SAMN05444858_114127, A0A1N7CZC2)
  L-tryptophan + O2 = N-formyl-L-kynurenine [RHEA:24536]
